EMBL GEMs Desulfitobacterium dichloroeliminans LMG P 21439: Energy Metabolism
Organism: Desulfitobacterium dichloroeliminans LMG P 21439
8 reactions and 11 genes.
The model file names no subsystems; reactions are grouped by the subsystem or pathway that their identifiers have in BiGG, VMH, KEGG or MetaCyc, so a group may be only a fragment of its pathway.

reaction | equation | compartment | EC | gene rule | PMID
FADMQOR: Menaquinone:FAD oxidoreductase | FADH2 + Menaquinone 8 => FAD + Menaquinol 8 | cytosol | - | WP_015262334.1 and WP_015262335.1 and WP_083879864.1 | -
FERIRDe: Quinon:iron(III) oxidoreductase | 2 Fe3+ [extracellular space] + Ubiquinol [cytosol] => 2 Fe2+ [extracellular space] + 2 H+ [extracellular space] + Ubiquinone [cytosol] | several | - | - | -
HYD2: Hydrogenase (menaquinone8: 2 protons) | 2 H+ [cytosol] + H2 [cytosol] + Menaquinone 8 [cytosol] => Menaquinol 8 [cytosol] + 2 H+ [extracellular space] | several | - | WP_015261076.1 and WP_015261077.1 and WP_041219226.1 | -
NADFADOR: NAD:FAD oxidoreductase | FADH2 + 2 NAD+ + Ferredoxin (reduced form 4:2) <=> FAD + 2 NADH + Ferredoxin (oxidized form 4:2) | cytosol | - | WP_015262334.1 and WP_015262335.1 | -
NADHDH: NADH dehydrogenase | 3 H+ [cytosol] + NADH [cytosol] + Ubiquinone [cytosol] => NAD+ [cytosol] + 2 H+ [extracellular space] + Ubiquinol [cytosol] | several | - | WP_015261692.1 | -
SUCD3: Succinate dehydrogenase cytochrome b | FADH2 + Ubiquinone => FAD + Ubiquinol | cytosol | - | WP_083879863.1 | -
RDXR: Rubredoxin oxidoreductase | NADH + 2 Rubredoxin oxidized => H+ + NAD+ + 2 Rubredoxin reduced | cytosol | - | (WP_015260788.1 and WP_015262066.1) or (WP_015260788.1 and WP_015262570.1) | -
ROO: Rubredoxin oxygen reductase | 4 H+ + O2 + 4 Rubredoxin reduced => 2 H2O + 4 Rubredoxin oxidized | cytosol | - | - | -

Genes: WP_015262334.1, WP_015262335.1, WP_083879864.1, WP_015261076.1, WP_015261077.1, WP_041219226.1, WP_015261692.1, WP_015260788.1, WP_015262066.1, WP_015262570.1, WP_083879863.1